Pathway: DNA replication - Candida tropicalis
KEGG pathway ctp03030
Organism: Candida tropicalis (Eukaryotes > Fungi > Ascomycetes > Pichiomycetes)
Derived from the reference map by orthology, which does not show that the pathway is active here.
Class: Genetic Information Processing > Replication and repair

Genes
  CTRG_05752: conserved hypothetical protein [K03469; EC 3.1.26.4]
  CTRG_02213: conserved hypothetical protein [K03469; EC 3.1.26.4]
  CTRG_02214: conserved hypothetical protein [K03469; EC 3.1.26.4]
  CTRG_01108: conserved hypothetical protein [K07466]
  CTRG_00214: conserved hypothetical protein [K04802]
  CTRG_03009: hypothetical protein [K10742; EC 5.6.2.3, 3.1.-.-]
  CTRG_00417: structure-specific endonuclease RAD27 [K04799; EC 3.1.-.-]
  CTRG_02631: DNA ligase I, mitochondrial precursor [K10747; EC 6.5.1.1, 6.5.1.6, 6.5.1.7]
  CTRG_02317: DNA polymerase alpha catalytic subunit [K02320; EC 2.7.7.7]
  CTRG_04155: hypothetical protein [K02321]
  CTRG_06141: DNA primase small subunit [K02684; EC 2.7.7.102]
  CTRG_03811: hypothetical protein [K02685]
  CTRG_05098: DNA polymerase delta catalytic subunit [K02327; EC 2.7.7.7]
  CTRG_06077: conserved hypothetical protein [K02328]
  CTRG_04830: conserved hypothetical protein [K03504]
  CTRG_00708: DNA polymerase epsilon [K02324; EC 2.7.7.7]
  CTRG_05871: hypothetical protein [K02325; EC 2.7.7.7]
  CTRG_01115: predicted protein [K02326; EC 2.7.7.7]
  CTRG_04576: hypothetical protein [K03506; EC 2.7.7.7]
  CTRG_00716: DNA replication licensing factor MCM2 [K02540; EC 5.6.2.3]
  CTRG_01719: DNA replication licensing factor MCM3 [K02541; EC 5.6.2.3]
  CTRG_03541: cell division control protein 54 [K02212; EC 5.6.2.3]
  CTRG_01667: minichromosome maintenance protein 5 [K02209; EC 5.6.2.3]
  CTRG_00894: DNA replication licensing factor MCM6 [K02542; EC 5.6.2.3]
  CTRG_01970: DNA replication licensing factor CDC47 [K02210; EC 5.6.2.3]
  CTRG_01746: conserved hypothetical protein [K10739]
  CTRG_03391: conserved hypothetical protein [K10740]
  CTRG_01529: activator 1 95 kDa subunit [K10754]
  CTRG_04872: activator 1 41 kDa subunit [K10755]
  CTRG_05466: activator 1 40 kDa subunit [K10756]
  CTRG_01161: activator 1 40 kDa subunit [K10756]
  CTRG_05085: ribonuclease HI 35 large subunit [K10743; EC 3.1.26.4]
  CTRG_00332: conserved hypothetical protein [K10745]
